Organism: Streptococcus massiliensis. Proteins placed by automatic annotation (unreviewed entries).

Member: aldose 1-epimerase (EC 5.1.3.3). Genes: galM_3 (NCTC13765_01515, A0A380L0C5)
  alpha-D-glucose = beta-D-glucose [RHEA:10264]

Pathway: hexose metabolism (carbohydrate metabolism) in Streptococcus massiliensis.
